A KEGG organism pathway
Organism: Halanaeroarchaeum sp. HSR-CO (Prokaryotes > Archaea > Methanobacteriota > Halanaeroarchaeum)
Derived from the reference map by orthology, which does not show that the pathway is active here.

[Reactions]
  L-Tyrosine => L-Tyrosyl-tRNA(Tyr). ATP + L-Tyrosine + tRNA(Tyr) <=> AMP + Diphosphate + L-Tyrosyl-tRNA(Tyr) (R02918, EC 6.1.1.1). Catalysed by tyrosyl-tRNA synthetase: tyrS (HSRCO_2708).
  L-Alanine => L-Alanyl-tRNA. ATP + L-Alanine + tRNA(Ala) <=> AMP + Diphosphate + L-Alanyl-tRNA (R03038, EC 6.1.1.7). Catalysed by alanyl-tRNA synthetase: alaS (HSRCO_2204), alaS2 (HSRCO_2753).
  L-Arginine => L-Arginyl-tRNA(Arg). ATP + L-Arginine + tRNA(Arg) <=> AMP + Diphosphate + L-Arginyl-tRNA(Arg) (R03646, EC 6.1.1.19). Catalysed by arginyl-tRNA synthetase: argS (HSRCO_0350).
  L-Aspartate => L-Aspartyl-tRNA(Asn). ATP + L-Aspartate + tRNA(Asn) <=> AMP + Diphosphate + L-Aspartyl-tRNA(Asn) (R03647, EC 6.1.1.23). Catalysed by nondiscriminating aspartyl-tRNA synthetase: asnS (HSRCO_0924).
  L-Asparaginyl-tRNA(Asn) => L-Aspartyl-tRNA(Asn). L-Asparaginyl-tRNA(Asn) + L-Glutamate + Orthophosphate + ADP <=> L-Aspartyl-tRNA(Asn) + L-Glutamine + ATP + H2O (R04212, EC 6.3.5.6). Catalysed by aspartyl-tRNA(Asn)/glutamyl-tRNA(Gln) amidotransferase subunit A: gatA (HSRCO_1656); aspartyl-tRNA(Asn)/glutamyl-tRNA(Gln) amidotransferase subunit B: gatB (HSRCO_1000); aspartyl-tRNA(Asn)/glutamyl-tRNA(Gln) amidotransferase subunit C: gatC (HSRCO_1657).
  L-Cysteine => L-Cysteinyl-tRNA(Cys). ATP + L-Cysteine + tRNA(Cys) <=> AMP + Diphosphate + L-Cysteinyl-tRNA(Cys) (R03650, EC 6.1.1.16). Catalysed by cysteinyl-tRNA synthetase: cysS (HSRCO_1638).
  Glutaminyl-tRNA => L-Glutamyl-tRNA(Gln). Glutaminyl-tRNA + L-Glutamate + Orthophosphate + ADP <=> L-Glutamyl-tRNA(Gln) + L-Glutamine + ATP + H2O (R03905, EC 6.3.5.7). Catalysed by aspartyl-tRNA(Asn)/glutamyl-tRNA(Gln) amidotransferase subunit A: gatA; aspartyl-tRNA(Asn)/glutamyl-tRNA(Gln) amidotransferase subunit B: gatB; aspartyl-tRNA(Asn)/glutamyl-tRNA(Gln) amidotransferase subunit C: gatC; glutamyl-tRNA(Gln) amidotransferase subunit E: gatE (HSRCO_1597); glutamyl-tRNA(Gln) amidotransferase subunit D: ansB (HSRCO_2528).
  Glycine => Glycyl-tRNA(Gly). ATP + Glycine + tRNA(Gly) <=> AMP + Diphosphate + Glycyl-tRNA(Gly) (R03654, EC 6.1.1.14). Catalysed by glycyl-tRNA synthetase: grs1 (HSRCO_0089).
  L-Histidine => L-Histidyl-tRNA(His). ATP + L-Histidine + tRNA(His) <=> AMP + Diphosphate + L-Histidyl-tRNA(His) (R03655, EC 6.1.1.21). Catalysed by histidyl-tRNA synthetase: hisS (HSRCO_0236).
  L-Isoleucine => L-Isoleucyl-tRNA(Ile). ATP + L-Isoleucine + tRNA(Ile) <=> AMP + Diphosphate + L-Isoleucyl-tRNA(Ile) (R03656, EC 6.1.1.5). Catalysed by isoleucyl-tRNA synthetase: ileS (HSRCO_0201).
  L-Leucine => L-Leucyl-tRNA. ATP + L-Leucine + tRNA(Leu) <=> AMP + Diphosphate + L-Leucyl-tRNA (R03657, EC 6.1.1.4). Catalysed by leucyl-tRNA synthetase: leuS (HSRCO_2699).
  L-Lysine => L-Lysyl-tRNA. ATP + L-Lysine + tRNA(Lys) <=> AMP + Diphosphate + L-Lysyl-tRNA (R03658, EC 6.1.1.6). Catalysed by lysyl-tRNA synthetase, class I: lysS (HSRCO_2604).
  L-Methionine => L-Methionyl-tRNA. ATP + L-Methionine + tRNA(Met) <=> AMP + Diphosphate + L-Methionyl-tRNA (R03659, EC 6.1.1.10). Catalysed by methionyl-tRNA synthetase: metG (HSRCO_0988).
  L-Methionyl-tRNA + 10-Formyltetrahydrofolate <=> Tetrahydrofolate + N-Formylmethionyl-tRNA (R03940, EC 2.1.2.9). Catalysed by methionyl-tRNA formyltransferase: purN (HSRCO_1835).
  L-Phenylalanine => L-Phenylalanyl-tRNA(Phe). ATP + L-Phenylalanine + tRNA(Phe) <=> AMP + Diphosphate + L-Phenylalanyl-tRNA(Phe) (R03660, EC 6.1.1.20). Catalysed by phenylalanyl-tRNA synthetase alpha chain: pheS (HSRCO_2682); phenylalanyl-tRNA synthetase beta chain: pheT (HSRCO_2681).
  L-Proline => L-Prolyl-tRNA(Pro). ATP + L-Proline + tRNA(Pro) <=> AMP + Diphosphate + L-Prolyl-tRNA(Pro) (R03661, EC 6.1.1.15). Catalysed by prolyl-tRNA synthetase: proS (HSRCO_1042).
  L-Serine => L-Seryl-tRNA(Ser). ATP + L-Serine + tRNA(Ser) <=> AMP + Diphosphate + L-Seryl-tRNA(Ser) (R03662, EC 6.1.1.11). Catalysed by seryl-tRNA synthetase: serS (HSRCO_2645).
  L-Threonine => L-Threonyl-tRNA(Thr). ATP + L-Threonine + tRNA(Thr) <=> AMP + Diphosphate + L-Threonyl-tRNA(Thr) (R03663, EC 6.1.1.3). Catalysed by threonyl-tRNA synthetase: thrS (HSRCO_2522).
  L-Tryptophan => L-Tryptophanyl-tRNA(Trp). ATP + L-Tryptophan + tRNA(Trp) <=> AMP + Diphosphate + L-Tryptophanyl-tRNA(Trp) (R03664, EC 6.1.1.2). Catalysed by tryptophanyl-tRNA synthetase: trpS (HSRCO_2683).
  L-Valine => L-Valyl-tRNA(Val). ATP + L-Valine + tRNA(Val) <=> AMP + Diphosphate + L-Valyl-tRNA(Val) (R03665, EC 6.1.1.9). Catalysed by valyl-tRNA synthetase: valS (HSRCO_0426).
  L-Aspartate => L-Aspartyl-tRNA(Asp). tRNA(Asp) + L-Aspartate + ATP <=> L-Aspartyl-tRNA(Asp) + Diphosphate + AMP (R05577, EC 6.1.1.23). Catalysed by nondiscriminating aspartyl-tRNA synthetase: asnS.
  L-Glutamate => L-Glutamyl-tRNA(Glu). tRNA(Glu) + L-Glutamate + ATP <=> L-Glutamyl-tRNA(Glu) + Diphosphate + AMP (R05578, EC 6.1.1.17). Catalysed by glutamyl-tRNA synthetase: glnS (HSRCO_1998).
  L-Serine => L-Seryl-tRNA(Sec). ATP + L-Serine + tRNA(Sec) <=> AMP + Diphosphate + L-Seryl-tRNA(Sec) (R08218, EC 6.1.1.11). Catalysed by seryl-tRNA synthetase: serS.

[Other genes on the map]
  HSRCO_1293: tRNA-Arg [K14219]
  HSRCO_0769: tRNA Asn [K14220]
  HSRCO_0835: tRNA Asp [K14221]
  HSRCO_2668: tRNA Cys [K14222]
  HSRCO_0224: tRNA His [K14226]
  HSRCO_2554: tRNA Ile [K14227]
  HSRCO_0700: tRNA Phe [K14231]
  HSRCO_1775: tRNA Trp [K14235]
  HSRCO_0872: tRNA Tyr [K14236]

Name of this pathway: Aminoacyl-tRNA biosynthesis - Halanaeroarchaeum sp. HSR-CO
KEGG pathway hahs00970
Class: Genetic Information Processing > Translation
